Lipoprotein biosynthesis (diacylglyceryl transfer) in Pseudonocardia hierapolitana

Class: Protein modification. Proteins placed by automatic annotation (unreviewed entries).

Member: phosphatidylglycerol--prolipoprotein diacylglyceryl transferase (EC 2.5.1.145). Genes: lgt (FHX44_118383, A0A561T5P5)
  L-cysteinyl-[prolipoprotein] + a 1,2-diacyl-sn-glycero-3-phospho-(1'-sn-glycerol) = an S-1,2-diacyl-sn-glyceryl-L-cysteinyl-[prolipoprotein] + sn-glycerol 1-phosphate + H(+) [RHEA:56712]
